Organism: Brachypodium distachyon
Source: MapMan bin assignment (PLAZA 5.0)

Flavoprotein component SDH1 (2):
LOC100831380, LOC100823502

Iron-sulphur component SDH2 (2):
LOC100839755 LOC100841750

Membrane-anchor component SDH3 (2):
LOC100828671 LOC100845567

Membrane-anchor component SDH4 (2):
- LOC100846386 (succinate dehydrogenase subunit 4, mitochondrial)
- LOC100825203 (succinate dehydrogenase subunit 4, mitochondrial)

Component SDH5 (2):
LOC100844831, LOC100832798

Component SDH6 (1):
LOC100836049

Component SDH7 (2):
- LOC100821864 (succinate dehydrogenase subunit 7, mitochondrial)
- LOC100841491 (succinate dehydrogenase subunit 7, mitochondrial)

Component SDH8 (2):
- Bradi4g36150
- LOC112270147 (succinate dehydrogenase subunit 8A, mitochondrial)

MapMan bin: Cellular respiration > tricarboxylic acid cycle > succinate dehydrogenase complex > components
Identifier: 2.3.6.1
Parent bin: Cellular respiration > tricarboxylic acid cycle > succinate dehydrogenase complex
Child terms with annotated genes: Cellular respiration > tricarboxylic acid cycle > succinate dehydrogenase complex > components > flavoprotein component SDH1 (2); Cellular respiration > tricarboxylic acid cycle > succinate dehydrogenase complex > components > iron-sulphur component SDH2 (2); Cellular respiration > tricarboxylic acid cycle > succinate dehydrogenase complex > components > membrane-anchor component SDH3 (2); Cellular respiration > tricarboxylic acid cycle > succinate dehydrogenase complex > components > membrane-anchor component SDH4 (2); Cellular respiration > tricarboxylic acid cycle > succinate dehydrogenase complex > components > component SDH5 (2); Cellular respiration > tricarboxylic acid cycle > succinate dehydrogenase complex > components > component SDH6 (1); Cellular respiration > tricarboxylic acid cycle > succinate dehydrogenase complex > components > component SDH7 (2); Cellular respiration > tricarboxylic acid cycle > succinate dehydrogenase complex > components > component SDH8 (2)
